Organism: Nocardioides dokdonensis FR1436. Proteins placed by automatic annotation (unreviewed entries).

Member: glycerol-3-phosphate dehydrogenase [NAD(P)(+)] (EC 1.1.1.94); glycerol-3-phosphate dehydrogenase (NAD(+)) (EC 1.1.1.8). Genes: gpsA (I601_2496, A0A1A9GML6)
  sn-glycerol 3-phosphate + NAD(+) = dihydroxyacetone phosphate + NADH + H(+) [RHEA:11092]
  sn-glycerol 3-phosphate + NADP(+) = dihydroxyacetone phosphate + NADPH + H(+) [RHEA:11096]

Pathway: glycerophospholipid metabolism (membrane lipid metabolism) in Nocardioides dokdonensis FR1436.
